Gut microbiome atlas model msp_0254: Folate biosynthesis
Organism: unclassified Lachnoclostridium (metagenomic species pangenome msp_0254)
9 reactions.
The model file names no subsystems; reactions are grouped by the subsystem or pathway that their identifiers have in BiGG, VMH, KEGG or MetaCyc, so a group may be only a fragment of its pathway.

1. GTP 7,8-8,9-dihydrolase (rxn00302), EC 3.5.4.16
   H2O + GTP => Formamidopyrimidine nucleoside triphosphate  (cytosol)

2. Formamidopyrimidine nucleoside triphosphate 7,8-8,9-dihydrolase (rxn03419), EC 3.5.4.16
   H2O + Formamidopyrimidine nucleoside triphosphate <=> Formate + H+ + 2,5-Diaminopyrimidine nucleoside triphosphate  (cytosol)

3. GTP 7,8-8,9-dihydrolase (rxn03421), EC 3.5.4.16, 6.-.-.-
   2,5-Diaminopyrimidine nucleoside triphosphate <=> 2,5-Diamino-6-(5'-triphosphoryl-3',4'-trihydroxy-2'-oxopentyl)- amino-4-oxopyrimidine  (cytosol)

4. 2-Amino-4-hydroxy-6-(erythro-1,2,3-trihydroxypropyl) (rxn03174), EC 3.5.4.16
   2,5-Diamino-6-(5'-triphosphoryl-3',4'-trihydroxy-2'-oxopentyl)- amino-4-oxopyrimidine => H2O + 7,8-Dihydroneopterin 3'-triphosphate  (cytosol)

5. 2-Amino-4-hydroxy-6-(erythro-1,2,3-trihydroxypropyl) (rxn02986), EC 4.2.3.12
   7,8-Dihydroneopterin 3'-triphosphate <=> H+ + Triphosphate + 6-Pyruvoyltetrahydropterin  (cytosol)

6. 2-Amino-4-hydroxy-6-(erythro-1,2,3-trihydroxypropyl) (rxn03167), EC 3.1.3.1
   3 H2O + 7,8-Dihydroneopterin 3'-triphosphate => 3 Phosphate + 3 H+ + Dihydroneopterin  (cytosol)

7. chorismate:L-glutamine aminotransferase (rxn01257), EC 2.6.1.85
   L-Glutamine + Chorismate => L-Glutamate + ADC  (cytosol)

8. Tetrahydrofolate:L-glutamate gamma-ligase (ADP-forming) (rxn00689), EC 6.3.2.17
   ATP + L-Glutamate + Tetrahydrofolate => ADP + Phosphate + H+ + THF-L-glutamate  (cytosol)

9. 7,8-dihydropteroate:L-glutamate ligase (ADP-forming) (rxn01603), EC 6.3.2.12, 6.3.2.17
   ATP + L-Glutamate + Dihydropteroate => ADP + Phosphate + H+ + Dihydrofolate  (cytosol)